A KEGG organism pathway
Organism: Zunongwangia profunda (Prokaryotes > Bacteria > Bacteroidota > Zunongwangia)
Derived from the reference map by orthology, which does not show that the pathway is active here.

Reactions:
* 1-Hydroxymethylnaphthalene => 1-Naphthaldehyde. 1-Hydroxymethylnaphthalene + NAD+ <=> 1-Naphthaldehyde + NADH + H+ (R06917, EC 1.1.1.1). Catalysed by alcohol dehydrogenase, propanol-preferring: ZPR_1705.
* (2-Naphthyl)methanol => 2-Naphthaldehyde. (2-Naphthyl)methanol + NAD+ <=> 2-Naphthaldehyde + NADH + H+ (R06927, EC 1.1.1.1). Catalysed by alcohol dehydrogenase, propanol-preferring: ZPR_1705.

This pathway is Naphthalene degradation - Zunongwangia profunda.
KEGG pathway zpr00626
Class: Metabolism > Xenobiotics biodegradation and metabolism
